CTP biosynthesis via de novo pathway in Arachidicoccus soli

Class: Pyrimidine metabolism. Proteins placed by automatic annotation (unreviewed entries).

Sub-pathway: UDP from UMP (UMPK route)
Step 1 of 1: UMP kinase (EC 2.7.4.22). Genes: pyrH (D6B99_10115, A0A386HQ66)
  UMP + ATP = UDP + ADP [RHEA:24400]

Sub-pathway: CTP from UDP
Step 2 of 2: CTP synthase (glutamine hydrolyzing) (EC 6.3.4.2). Genes: pyrG (D6B99_01235, A0A386HKE5)
  UTP + L-glutamine + ATP + H2O = CTP + L-glutamate + ADP + phosphate + 2 H(+) [RHEA:26426]
  L-glutamine + H2O = L-glutamate + NH4(+) [RHEA:15889]
  UTP + NH4(+) + ATP = CTP + ADP + phosphate + 2 H(+) [RHEA:16597]
